MapMan bin: Coenzyme metabolism > NAD/NADP biosynthesis > Preiss-Handler salvage pathway
Species: Lolium perenne
Database: MapMan bin assignment (PLAZA 5.0)
Identifier: 7.9.2
Parent bin: Coenzyme metabolism > NAD/NADP biosynthesis
Child terms with annotated genes: Coenzyme metabolism > NAD/NADP biosynthesis > Preiss-Handler salvage pathway > nicotinamidase (NIC) (2); Coenzyme metabolism > NAD/NADP biosynthesis > Preiss-Handler salvage pathway > nicotinate phosphoribosyltransferase (NAPRT) (2)

Coenzyme metabolism > NAD/NADP biosynthesis > Preiss-Handler salvage pathway > nicotinamidase (NIC) (2):
- V3.Lp_chr6_0G11312
- V3.Lp_chr2_0G18162

Coenzyme metabolism > NAD/NADP biosynthesis > Preiss-Handler salvage pathway > nicotinate phosphoribosyltransferase (NAPRT) (2):
V3.Lp_chr4_0G1800, V3.Lp_chr2_0G16796
